Citric Acid Cycle in Paraburkholderia sprentiae WSM5005
Subsystem of EMBL GEMs Paraburkholderia sprentiae WSM5005, a genome-scale metabolic model of Paraburkholderia sprentiae WSM5005. It holds 14 reactions and 24 genes.
The model file names no subsystems; reactions are grouped by the subsystem or pathway that their identifiers have in BiGG, VMH, KEGG or MetaCyc, so a group may be only a fragment of its pathway.

- CoA + S Succinyldihydrolipoamide => Succinyl-CoA + Dihydrolipoamide in the cytosol. Oxoglutarate dehydrogenase (dihydrolipoamide S-succinyltransferase) (EC 2.3.1.61), encoded by WP_018425497.1 or WP_027197409.1.
- ATP + CoA + Succinate <=> ADP + Phosphate + Succinyl-CoA in the cytosol. Succinyl-CoA synthetase (ADP-forming) (EC 6.2.1.5), encoded by WP_027198759.1 and WP_027198760.1.
- 2-Demethylmenaquinol 8 + Fumarate => 2-Demethylmenaquinone 8 + Succinate in the cytosol. Fumarate reductase (EC 1.3.99.1), no gene assigned.
- Fumarate + H2O <=> L-Malate in the cytosol. Fumarase (EC 4.2.1.2), encoded by WP_027197274.1 or WP_027198384.1.
- L-Malate + NAD+ <=> H+ + NADH + Oxaloacetate in the cytosol. Malate dehydrogenase (EC 1.1.1.37), encoded by WP_027195367.1 or WP_027196241.1.
- Acetyl-CoA + H2O + Oxaloacetate => Citrate + CoA + H+ in the cytosol. Citrate synthase (EC 2.3.3.3), encoded by WP_027194552.1 or WP_027195361.1 or WP_027198655.1.
- ATP + Citrate + CoA => Acetyl-CoA + ADP + Oxaloacetate + Phosphate in the cytosol. ATP-Citrate lyase (EC 4.1.3.6), encoded by WP_027197152.1 and WP_027197153.1.
- Citrate <=> Isocitrate in the cytosol. Aconitase (EC 4.2.1.3), encoded by WP_027194463.1 or WP_027194963.1 or WP_027196010.1.
- Cis-Aconitate + H2O <=> Isocitrate in the cytosol. Aconitase (half-reaction B, Isocitrate hydro-lyase) (EC 4.2.1.3), encoded by WP_027194463.1 or WP_027194963.1 or WP_027196010.1.
- Isocitrate + NADP+ <=> 2-Oxoglutarate + CO2 + NADPH in the cytosol. Isocitrate dehydrogenase (NADP) (EC 1.1.1.42), encoded by WP_027195727.1 or WP_027197098.1 or WP_027198629.1.
- 2-Oxoglutarate + CoA + NAD+ => CO2 + NADH + Succinyl-CoA in the cytosol. 2-Oxogluterate dehydrogenase (EC 2.3.1.61), encoded by (WP_027197408.1 and WP_027197409.1 and WP_027197410.1) or (WP_027197408.1 and WP_027197409.1 and WP_027198126.1).
- Citrate <=> Cis-Aconitate + H2O in the cytosol. Aconitase (half-reaction A, Citrate hydro-lyase) (EC 4.2.1.3), encoded by WP_027194463.1 or WP_027194963.1 or WP_027196010.1.
- Citrate => Acetate + Oxaloacetate in the cytosol. Citrate lyase (EC 4.1.3.6), encoded by WP_027194319.1.
- FADH2 + Fumarate => FAD + Succinate in the cytosol. Succinate dehydrogenase (EC 1.3.5.1), encoded by WP_034476900.1.